# Vesicle trafficking > post-Golgi trafficking > vesicle tethering > RAB5-RAB7-dependent pathway > small GTPase (RAB5)

Organism: Acer truncatum
Source: MapMan bin assignment (PLAZA 5.0)

Genes assigned to this bin (4):
Atru.chr1.2081, Atru.chr1.3278, Atru.chr10.584, Atru.chr12.834

Identifier: 22.3.4.5.1
Parent bin: Vesicle trafficking > post-Golgi trafficking > vesicle tethering > RAB5-RAB7-dependent pathway
